Organism: Streptococcus periodonticum. Proteins placed by automatic annotation (unreviewed entries).

Sub-pathway: isocitrate from oxaloacetate
Step 1 of 2: citrate synthase (unknown stereospecificity) (EC 2.3.3.16); citrate (Si)-synthase (EC 2.3.3.1). Genes: EHW89_02585 (A0A3S9MQF1)
  oxaloacetate + acetyl-CoA + H2O = citrate + CoA + H(+) [RHEA:16845]
Step 2 of 2: aconitate hydratase (EC 4.2.1.3). Genes: acnA (EHW89_02580, A0A3Q9F3F3)
  citrate = D-threo-isocitrate [RHEA:10336]

Pathway: tricarboxylic acid cycle (carbohydrate metabolism) in Streptococcus periodonticum.
